Histidine metabolism - Treponema putidum
KEGG pathway tpk00340
Organism: Treponema putidum (Prokaryotes > Bacteria > Spirochaetota > Treponema)
The steps and any description are KEGG's general ones. This genome's genes are matched to them by orthology.
Class: Metabolism > Amino acid metabolism

Histidine degradation, histidine => N-formiminoglutamate => glutamate (module M00045, complete in this genome):
1. L-Histidine => Urocanate. L-Histidine <=> Urocanate + Ammonia (R01168, EC 4.3.1.3). Catalysed by histidine ammonia-lyase: JO40_02790.
2. Urocanate => 4-Imidazolone-5-propanoate. 4-Imidazolone-5-propanoate <=> Urocanate + H2O (R02914, EC 4.2.1.49). Catalysed by urocanate hydratase: JO40_07420.
3. 4-Imidazolone-5-propanoate => N-Formimino-L-glutamate. 4-Imidazolone-5-propanoate + H2O <=> N-Formimino-L-glutamate (R02288, EC 3.5.2.7). Catalysed by imidazolonepropionase: JO40_03860.
4. N-Formimino-L-glutamate => N-Formyl-L-glutamate. Reaction R02286. No gene is listed for this step.
5. N-Formyl-L-glutamate => L-Glutamate. Reaction R00525. No gene is listed for this step.
Alternative to steps 4-5: N-Formimino-L-glutamate <=> L-Glutamate. 5-Formiminotetrahydrofolate + L-Glutamate <=> Tetrahydrofolate + N-Formimino-L-glutamate (R02287, EC 2.1.2.5). Catalysed by glutamate formiminotransferase / 5-formyltetrahydrofolate cyclo-ligase: JO40_03990.

Further reactions:
L-Histidinol phosphate => L-Histidinol. L-Histidinol phosphate + H2O <=> L-Histidinol + Orthophosphate (R03013, EC 3.1.3.15). Catalysed by histidinol-phosphatase (PHP family): JO40_02170.
Imidazole-4-acetaldehyde => Imidazole-4-acetate. Imidazole-4-acetaldehyde + NAD+ + H2O <=> Imidazole-4-acetate + NADH + H+ (R04065, EC 1.2.1.3). Catalysed by aldehyde dehydrogenase (NAD+): JO40_00990.

Modules complete in this genome:
Histidine degradation, histidine => N-formiminoglutamate => glutamate (M00045)
